# mRNA surveillance pathway - Colossoma macropomum (tambaqui)
KEGG pathway cmao03015
Organism: Colossoma macropomum (tambaqui) (Eukaryotes > Animals > Fishes > Characiformes)
The steps and any description are KEGG's general ones. This genome's genes are matched to them by orthology.
Class: Genetic Information Processing > Translation

The mRNA surveillance pathway is a quality control mechanism that detects and degrades abnormal mRNAs. These pathways include nonsense-mediated mRNA decay (NMD), nonstop mRNA decay (NSD), and no-go decay (NGD). NMD is a mechanism that eliminates mRNAs containing premature translation-termination codons (PTCs). In vertebrates, PTCs trigger efficient NMD when located upstream of an exon junction complex (EJC). Upf3, together with Upf1 and Upf2, may signal the presence of the PTC to the 5'end of the transcript, resulting in decapping and rapid exonucleolytic digestion of the mRNA. In the NSD pathway, which targets mRNAs lacking termination codons, the ribosome is believed to translate through the 3' untranslated region and stall at the end of the poly(A) tail. NSD involves an eRF3-like protein, Ski7p, which is hypothesized to bind the empty A site of the ribosome and recruit the exosome to degrade the mRNA from the 3' end. NGD targets mRNAs with stalls in translation elongation for endonucleolytic cleavage in a process involving the Dom34 and Hbs1 proteins.

Interactions and regulation (reference wiring, genes placed by orthology)
  Key: -> activation, -| inhibition, => induced expression, =| repressed expression, --- binding, -+- dissociation, ..> indirect effect, -/- lost interaction, ... state change.
  ncbp1 --- ncbp2; upf1
  nudt21 --- cpsf6/118818866 [CPSF6_7]
  clp1 --- pcf11
  the complex of fip1l1a/fip1l1b/118814836 [FIP1L1] + cpsf3 + cpsf2 + cpsf1 + cpsf4 --- the complex of wdr33 + ppp1cab group (ppp1cab, ppp1cc, ppp1caa, ppp1cb, 118816673 [PPP1C]) + ssu72
  nxf1/zgc:153681 --- nxt2
  sympk --- the complex of cstf1 + cstf2 + cstf3
  msi2b group (msi2b, msi1b, dazap1, msi2a) --- pabpc1a group (pabpc1a, pabpc1l, pabpc4, 118805228 [PABPC])
  etf1a/etf1b --- the complex of upf1 + upf2 + upf3b/upf3a
  the complex of upf1 + upf2 + upf3b/upf3a --- gspt1/gspt1l
  gspt1/gspt1l --- pabpc1a group
  smg1 --- ppp2caa group (ppp2caa, ppp2cab, ppp2cb, ppp2r1bb, ppp2r1ba, ppp2r2cb, ppp2r2d, ppp2r2aa, ppp2r2ca, ppp2r2bb, ppp2r2ab, ppp2r3a, ppp2r3b, ppp2r3c, ppp2r5d, ppp2r5eb, ppp2r5ea, ppp2r5cb, ppp2r5a, ppp2r5ca, ppp2r5b, 118806898 [PPP2R2]); smg7
  smg1 -> upf1 (phosphorylation, binding/association)
  smg7 --- smg5; upf1
  smg5 --- upf1
  ppp2caa group --- smg5; smg6
  smg6 --- upf1
  hbs1l --- pelo

Genes
  rnmt (118805239): mRNA (guanine-N7-)-methyltransferase [K00565; EC 2.1.1.56]
  etf1a (118811448): peptide chain release factor subunit 1 [K03265]
  etf1b (118824440): peptide chain release factor subunit 1 [K03265]
  gspt1 (118800227): peptide chain release factor subunit 3 [K03267]
  gspt1l (118821208): peptide chain release factor subunit 3 [K03267]
  ppp2r1bb (118800503): serine/threonine-protein phosphatase 2A 65 kDa regulatory subunit A beta isoform [K03456]
  ppp2r1ba (118814291): protein phosphatase 2, regulatory subunit A, beta a [K03456]
  118806898: serine\/threonine-protein phosphatase 2A 55 kDa regulatory subunit B beta isoform-like isoform X1 [K04354]
  ppp2r2cb (118807055): serine/threonine-protein phosphatase 2A 55 kDa regulatory subunit B beta isoform [K04354]
  ppp2r2d (118809091): serine/threonine-protein phosphatase 2A 55 kDa regulatory subunit B delta isoform isoform X1 [K04354]
  ppp2r2aa (118813459): serine/threonine-protein phosphatase 2A 55 kDa regulatory subunit B alpha isoform [K04354]
  ppp2r2ca (118817043): protein phosphatase 2, regulatory subunit B, gamma a [K04354]
  ppp2r2bb (118819720): protein phosphatase 2, regulatory subunit B, beta b isoform X1 [K04354]
  ppp2r2ab (118824728): serine/threonine-protein phosphatase 2A 55 kDa regulatory subunit B alpha isoform [K04354]
  ppp2caa (118812146): protein phosphatase 2 catalytic subunit alpha a [K04382; EC 3.1.3.16]
  ppp2cab (118820198): serine/threonine-protein phosphatase 2A catalytic subunit alpha isoform [K04382; EC 3.1.3.16]
  ppp2cb (118824466): serine/threonine-protein phosphatase 2A catalytic subunit beta isoform [K04382; EC 3.1.3.16]
  sympk (118814322): symplekin [K06100]
  ppp1cab (118809724): protein phosphatase 1, catalytic subunit, alpha isozyme b [K06269; EC 3.1.3.16]
  ppp1cc (118814802): serine\/threonine-protein phosphatase PP1-gamma catalytic subunit A isoform X1 [K06269; EC 3.1.3.16]
  118816673: serine\/threonine-protein phosphatase PP1-beta catalytic subunit [K06269; EC 3.1.3.16]
  ppp1caa (118820894): protein phosphatase 1, catalytic subunit, alpha isozyme a [K06269; EC 3.1.3.16]
  ppp1cb (118823486): serine\/threonine-protein phosphatase PP1-beta catalytic subunit [K06269; EC 3.1.3.16]
  pelo (118809726): protein pelota [K06965]
  smg1 (118821831): LOW QUALITY PROTEIN: serine/threonine-protein kinase SMG1 [K08873; EC 2.7.11.1]
  smg6 (118824511): protein SMG6 [K11124; EC 3.1.-.-]
  smg5 (118798724): protein SMG5 [K11125]
  ppp2r3a (118804796): serine\/threonine-protein phosphatase 2A regulatory subunit B'' subunit alpha [K11583]
  ppp2r3b (118819344): serine\/threonine-protein phosphatase 2A regulatory subunit B'' subunit beta isoform X1 [K11583]
  ppp2r3c (118823521): serine\/threonine-protein phosphatase 2A regulatory subunit B'' subunit gamma [K11583]
  ppp2r5d (118810190): serine\/threonine-protein phosphatase 2A 56 kDa regulatory subunit delta isoform [K11584]
  ppp2r5eb (118810968): protein phosphatase 2, regulatory subunit B', epsilon isoform X1 [K11584]
  ppp2r5ea (118815523): protein phosphatase 2, regulatory subunit B', epsilon [K11584]
  ppp2r5cb (118815597): protein phosphatase 2, regulatory subunit B', gamma b isoform X1 [K11584]
  ppp2r5a (118815830): serine\/threonine-protein phosphatase 2A 56 kDa regulatory subunit alpha isoform isoform X1 [K11584]
  ppp2r5ca (118823178): serine\/threonine-protein phosphatase 2A 56 kDa regulatory subunit gamma isoform isoform X1 [K11584]
  ppp2r5b (118826402): serine\/threonine-protein phosphatase 2A 56 kDa regulatory subunit beta isoform [K11584]
  ddx39b (118805410): DEAD (Asp-Glu-Ala-Asp) box polypeptide 39B [K12812; EC 5.6.2.7]
  acin1b (118826578): LOW QUALITY PROTEIN: apoptotic chromatin condensation inducer 1b [K12875]
  acin1a (118826753): apoptotic chromatin condensation inducer in the nucleus isoform X1 [K12875]
  rbm8a (118799037): RNA-binding protein 8A [K12876]
  magoh (118813739): protein mago nashi homolog [K12877]
  alyref (118821096): THO complex subunit 4 [K12881]
  ncbp1 (118811509): nuclear cap-binding protein subunit 1 [K12882]
  ncbp2 (118819319): nuclear cap-binding protein subunit 2 [K12883]
  eif4a3 (118819154): eukaryotic initiation factor 4A-III [K13025; EC 5.6.2.7]
  taf15 (118796993): TATA-binding protein-associated factor 2N isoform X1 [K13098]
  fus (118800516): RNA-binding protein FUS [K13098]
  pnn (118823498): pinin [K13114]
  pabpc1a (118798594): polyadenylate-binding protein 1A [K13126]
  118805228: polyadenylate-binding protein 1A-like [K13126]
  pabpc1l (118812936): polyadenylate-binding protein 1-like [K13126]
  pabpc4 (118823320): polyadenylate-binding protein 4 isoform X1 [K13126]
  srrm1 (118823336): serine/arginine repetitive matrix protein 1 isoform X1 [K13171]
  rngtt (118815936): mRNA-capping enzyme [K13917; EC 2.7.7.50, 3.6.1.74]
  zgc:153681 (118806908): nuclear RNA export factor 1 isoform X1 [K14284]
  nxf1 (118819801): nuclear RNA export factor 1 [K14284]
  nxt2 (118806891): NTF2-related export protein 2 [K14285]
  pym1 (118813432): partner of Y14 and mago [K14294]
  casc3 (118821241): protein CASC3 [K14323]
  sap18 (118799478): histone deacetylase complex subunit SAP18 [K14324]
  118809545: RNA-binding protein with serine-rich domain 1 [K14325]
  118820994: RNA-binding protein with serine-rich domain 1 [K14325]
  upf1 (118796972): regulator of nonsense transcripts 1 isoform X1 [K14326; EC 5.6.2.5, 5.6.2.3]
  upf2 (118811989): regulator of nonsense transcripts 2 isoform X1 [K14327]
  upf3b (118807161): regulator of nonsense transcripts 3B [K14328]
  upf3a (118819953): regulator of nonsense transcripts 3A isoform X1 [K14328]
  papolg (118810497): poly(A) polymerase [K14376; EC 2.7.7.19]
  papola (118815784): poly(A) polymerase [K14376; EC 2.7.7.19]
  pabpn1 (118798681): polyadenylate-binding protein 2 [K14396]
  pabpn1l (118817325): polyadenylate-binding protein 2 [K14396]
  nudt21 (118801430): cleavage and polyadenylation specificity factor subunit 5 [K14397]
  cpsf6 (118812190): cleavage and polyadenylation specificity factor subunit 6/7 [K14398]
  118818866: cleavage and polyadenylation specificity factor subunit 6/7 [K14398]
  clp1 (118807034): polyribonucleotide 5'-hydroxyl-kinase [K14399; EC 2.7.1.78]
  pcf11 (118819678): pre-mRNA cleavage complex 2 protein Pcf11 [K14400]
  cpsf1 (118805222): cleavage and polyadenylation specificity factor subunit 1 [K14401]
  cpsf2 (118815815): cleavage and polyadenylation specificity factor subunit 2 [K14402]
  cpsf3 (118815634): cleavage and polyadenylation specificity factor subunit 3 [K14403; EC 3.1.27.-]
  cpsf4 (118805707): cleavage and polyadenylation specificity factor subunit 4 [K14404]
  118814836: pre-mRNA 3'-end-processing factor FIP1 [K14405]
  fip1l1a (118815388): pre-mRNA 3'-end-processing factor FIP1 [K14405]
  fip1l1b (118816973): pre-mRNA 3'-end-processing factor FIP1 [K14405]
  cstf1 (118799719): cleavage stimulation factor subunit 1 [K14406]
  cstf2 (118807113): cleavage stimulation factor subunit 2 [K14407]
  cstf3 (118818047): cleavage stimulation factor subunit 3 [K14408]
  smg7 (118825697): protein SMG7 [K14409]
  msi2b (118801946): RNA-binding protein Musashi [K14411]
  msi1b (118813071): RNA-binding protein Musashi [K14411]
  dazap1 (118818819): RNA-binding protein Musashi [K14411]
  msi2a (118824950): RNA-binding protein Musashi [K14411]
  hbs1l (118821987): elongation factor 1 alpha-like protein [K14416]
  wdr33 (118796778): polyadenylation factor subunit 2 [K15542]
  ssu72 (118799431): RNA polymerase II subunit A C-terminal domain phosphatase SSU72 [K15544; EC 3.1.3.16]
  ddx19 (118799569): ATP-dependent RNA helicase DDX19B [K18655; EC 5.6.2.7]
  zgc:193690 (118822845): ATP-dependent RNA helicase DDX19A [K18655; EC 5.6.2.7]
  gle1 (118813504): nucleoporin GLE1 [K18723]
  118808463: TAR DNA-binding protein 43 [K23600]
  tardbpl (118822294): TAR DNA-binding protein 43 [K23600]
